Pathway: Cell cycle - Caulobacter - Bartonella vinsonii subsp. berkhoffii
KEGG pathway bvn04112
Organism: Bartonella vinsonii subsp. berkhoffii (Prokaryotes > Bacteria > Alphaproteobacteria > Bartonella)
Derived from the reference map by orthology, which does not show that the pathway is active here.
Class: Cellular Processes > Cell growth and death

## Interactions and regulation (reference wiring, genes placed by orthology)
  Key: -> activation, -| inhibition, => induced expression, =| repressed expression, --- binding, -+- dissociation, ..> indirect effect, -/- lost interaction, ... state change.
  dnaA => gcrA; dnaB/BVwin_02740 [dnaB]/BVwin_05550 [dnaB]
  gcrA => ctrA; pleC
  gcrA =| dnaB/BVwin_02740 [dnaB]/BVwin_05550 [dnaB]
  pleC -| divK (dephosphorylation)
  divK -| cckA
  cckA -> BVwin_10360 [chpT] (phosphorylation)
  BVwin_10360 [chpT] -> ctrA (phosphorylation)
  BVwin_10360 [chpT] -| BVwin_08400 [cpdR] (phosphorylation)
  ctrA => divK; ftsQ; ftsZ; ftsA; ftsW; murG; ccrM
  lon1 -| ccrM
  the complex of clpP + clpX -| ctrA
  the complex of clpP + clpX -| BVwin_08400 [cpdR]

## Genes
  lon1 (BVwin_05280): ATP-dependent protease [K01338; EC 3.4.21.53]
  clpP (BVwin_05260): ATP-dependent Clp protease proteolytic subunit ClpP [K01358; EC 3.4.21.92]
  dnaA (BVwin_01060): chromosomal replication initiator protein [K02313]
  BVwin_02740: replicative DNA helicase DnaB [K02314; EC 5.6.2.3]
  dnaB (BVwin_04650): replicative DNA helicase [K02314; EC 5.6.2.3]
  BVwin_05550: replicative DNA helicase DnaB [K02314; EC 5.6.2.3]
  murG (BVwin_09620): N-acetylglucosaminyl transferase [K02563; EC 2.4.1.227]
  ftsZ (BVwin_09560): cell division protein FtsZ [K03531]
  clpX (BVwin_05270): ATP-dependent protease ATP-binding subunit ClpX [K03544]
  ftsW (BVwin_09630): cell division protein FtsW [K03588; EC 2.4.99.28]
  ftsQ (BVwin_09580): cell division protein FtsQ [K03589]
  ftsA (BVwin_09570): cell division protein FtsA [K03590]
  pleC (BVwin_04210): two-component sensor histidine kinase [K07716; EC 2.7.13.3]
  divK (BVwin_06380): two component response regulator [K11443]
  BVwin_03790: membrane-associated zinc metalloprotease [K11749; EC 3.4.24.-]
  ccrM (BVwin_03520): adenine DNA methyltransferase protein [K13581; EC 2.1.1.72]
  gcrA (BVwin_00980): GcrA cell cycle regulator [K13583]
  ctrA (BVwin_10350): cell cycle transcriptional regulator CtrA [K13584]
  cckA (BVwin_08460): sensor histidine kinase [K13587; EC 2.7.13.3]
  BVwin_10360: hypothetical protein [K13588]
  BVwin_08400: response regulator [K13589]
